Lipoprotein biosynthesis (signal peptide cleavage) in Acetanaerobacterium elongatum

Class: Protein modification. Proteins placed by automatic annotation (unreviewed entries).

Other members. Genes: lspA (SAMN05192585_10765, A0A1G9X2U2)
